Organism: Rattus norvegicus (translated from human by orthology)

Regulation collected from pathway and interaction resources:
Phosphorylation at Ser2845 by Rps6ka1 [PhosphoSite]

Target: Bsn
Identifier: O88778
Protein name: Protein bassoon